Threonine biosynthesis in Euzebyella marina RN62

Genome GCF_003687485.1 (Bacteroidota); 3 of 3 orthologous groups present.

- ThrB, Homoserine kinase (COG0083; EC 2.7.1.39): D1013_RS08145 (WP_121848360.1, 309 aa)
- SrkA, Homoserine kinase (COG2334; EC 2.7.1.39): D1013_RS02965 (WP_121847468.1, 359 aa)
- ThrC, Threonine synthase (COG0498; EC 4.2.3.1): D1013_RS00725 (WP_121847059.1, 353 aa), D1013_RS08140 (WP_121848359.1, 431 aa)
